# Nucleotide metabolism > pyrimidines > de novo biosynthesis > carbamoyl phosphate synthetase heterodimer

Organism: Citrus clementina
Source: MapMan bin assignment (PLAZA 5.0)

Nucleotide metabolism > pyrimidines > de novo biosynthesis > carbamoyl phosphate synthetase heterodimer > large subunit (1):
- LOC18033689 (carbamoyl-phosphate synthase large chain, chloroplastic)

Nucleotide metabolism > pyrimidines > de novo biosynthesis > carbamoyl phosphate synthetase heterodimer > small subunit (2):
- Ciclev10006484m.g
- LOC18037204 (carbamoyl-phosphate synthase small chain, chloroplastic)

Identifier: 6.2.1.1
Parent bin: Nucleotide metabolism > pyrimidines > de novo biosynthesis
Child terms with annotated genes: Nucleotide metabolism > pyrimidines > de novo biosynthesis > carbamoyl phosphate synthetase heterodimer > large subunit (1); Nucleotide metabolism > pyrimidines > de novo biosynthesis > carbamoyl phosphate synthetase heterodimer > small subunit (2)
